7,8-dihydroneopterin triphosphate biosynthesis in Candidatus Brocadia sapporoensis

Class: Cofactor biosynthesis. Proteins placed by automatic annotation (unreviewed entries).

Sub-pathway: 7,8-dihydroneopterin triphosphate from GTP
Step 1 of 1: GTP cyclohydrolase I (EC 3.5.4.16). Genes: folE (BIY37_01190, A0A1V6M309), folE (BIY37_00295, A0A1V6M3J8)
  GTP + H2O = 7,8-dihydroneopterin 3'-triphosphate + formate + H(+) [RHEA:17473]
